diphthamide biosynthesis II (eukaryotes)

Organism: Zea mays CML69
Source: MaizeGDB_E2P2_CML69 E2P2 pathway table (computationally predicted pathway/genome database)

Steps:
1. S-adenosyl-L-methionine + an L-histidine-[translation elongation factor 2] => a 2-[(3S)-3-amino-3-carboxypropyl]-L-histidine-[translation elongation factor 2] + S-methyl-5'-thioadenosine + H+ (EC 2.5.1.108; RXN-11371)
   enzyme: 2-(3-amino-3-carboxypropyl)histidine synthase, encoded by Zm00020ab064650, Zm00020ab262230, Zm00020ab279180, Zm00020ab394590
2. 4 S-adenosyl-L-methionine + a 2-[(3S)-3-amino-3-carboxypropyl]-L-histidine-[translation elongation factor 2] => a diphthine methyl ester-[translation elongation factor 2] + 4 S-adenosyl-L-homocysteine + 3 H+ (EC 2.1.1.314; RXN-15775)
   enzyme: diphthine methyl ester synthase, encoded by Zm00020ab017560
3. a diphthine methyl ester-[translation elongation factor 2] + H2O => a diphthine-[translation elongation factor 2] + methanol + H+ (EC 3.1.1.97; RXN-15776)
   enzyme: methylated diphthine methylhydrolase, encoded by Zm00020ab433530
4. a diphthine-[translation elongation factor 2] + ammonium + ATP => H+ + a diphthamide-[translation elongation factor 2] + AMP + diphosphate (EC 6.3.1.14; DIPHTINE--AMMONIA-LIGASE-RXN)
   enzyme: diphthine--ammonia ligase, encoded by Zm00020ab261920

Genes (7): Zm00020ab064650, Zm00020ab262230, Zm00020ab279180, Zm00020ab394590, Zm00020ab017560, Zm00020ab433530, Zm00020ab261920

Identifier: PWY-7546
Pathway class: Diphthamide Biosynthesis
Evidence in the reference record: computational
